# Protein homeostasis > protein quality control > ER Quality Control (ERQC) machinery > BiP chaperone system > ERdj3B-BiP-SDF2 chaperone complex > co-chaperone component ERdj3a

Organism: Beta vulgaris
Source: MapMan bin assignment (PLAZA 5.0)

Genes assigned to this bin (1):
- EL10As5g23502

Identifier: 19.1.1.2.1.2
Parent bin: Protein homeostasis > protein quality control > ER Quality Control (ERQC) machinery > BiP chaperone system > ERdj3B-BiP-SDF2 chaperone complex
